Organism: Rattus norvegicus (translated from human by orthology)
Evidence: text mining, prediction, high-throughput screens or automatic expansion of pathway diagrams; not curated as such by hand

Text-mined or predicted regulation:
Transcription factors without a cited paper, each regulates transcription of [this gene product]: A0A8I5ZMQ8, Egr1, Fos, Gata3 [PAZAR, DoRothEA confidence D]

Target: A6KMQ4
Identifier: A6KMQ4